Organism: Hordeum vulgare
Source: PlantRegMap
Method: promoter motif matches that lie in conserved elements or pass the FunTFBS conservation filter

Targets with a functional binding site (FunTFBS) (16):
MLOC_10715 MLOC_34497 MLOC_37132 MLOC_4956 MLOC_50357 MLOC_51623 MLOC_52357 MLOC_54564 MLOC_54608 MLOC_54626 MLOC_54966 MLOC_59648 MLOC_62649 MLOC_63395 MLOC_64234 MLOC_69327

Targets with a motif in a conserved element (40):
EPlHVUG00000010004, EPlHVUG00000010007, EPlHVUG00000010028, EPlHVUG00000010029, EPlHVUG00000010030, EPlHVUG00000010035, EPlHVUG00000010044, EPlHVUG00000010055, EPlHVUG00000010058, MLOC_10138, MLOC_12388, MLOC_14118, MLOC_14167, MLOC_14311, MLOC_154, MLOC_15503, MLOC_18826, MLOC_21551, MLOC_22921, MLOC_25006, MLOC_25370, MLOC_30248, MLOC_31491, MLOC_34852, MLOC_47402,
MLOC_49902, MLOC_51258, MLOC_53242, MLOC_56610, MLOC_57253, MLOC_58203, MLOC_58492, MLOC_59792, MLOC_60897, MLOC_61530, MLOC_62616, MLOC_63002, MLOC_68623, MLOC_77034, MLOC_82113

Regulon: MLOC_56472 targets
